Lactobacillus gasseri 4M13
==========================

Carbohydrate-active enzymes of this genome, by CAZy family (locus or protein name [GenBank protein]).
Taxonomy ID: 1596
Lineage: cellular organisms; Bacteria; Bacillati; Bacillota; Bacilli; Lactobacillales; Lactobacillaceae; Lactobacillus
Glycoside Hydrolases (GH) in 34 proteins; GlycosylTransferases (GT) in 32 proteins; Carbohydrate Esterases (CE) in 1 proteins; Carbohydrate-Binding Modules (CBM) in 2 proteins

GH1 (7): CCE30_05980 [ART98500.1]; CCE30_05540 [ART98418.1]; CCE30_03555 [ART98046.1]; CCE30_03585 [ART98052.1]; CCE30_02805 [ART97909.1]; CCE30_01990 [ART97769.1]; CCE30_03610 [ART98057.1]
GH4 (1): CCE30_06050 [ART98513.1]
GH8 (1): CCE30_04175 [ART98164.1]
GH13 (4): CCE30_03415 [ART98020.1]; CCE30_01770 [ART97727.1]; CCE30_01945 [ART97761.1]; CCE30_03455 [ART98028.1]
GH25 (5): CCE30_00180 [ART97430.1]; CCE30_09765 [ART99150.1]; CCE30_03750 [ART98082.1]; CCE30_09445 [ART99093.1]; CCE30_01530 [ART97683.1]
GH31 (2): CCE30_03995 [ART98130.1]; CCE30_04940 [ART98307.1]
GH32 (1): CCE30_05370 [ART98385.1]
GH36 (2): CCE30_01940 [ART97760.1]; CCE30_03250 [ART97995.1]
GH42 (1): CCE30_01835 [ART97740.1]
GH65 (1): CCE30_03445 [ART98026.1]
GH73 (2): CCE30_03755 [ART98083.1]; CCE30_06690 [ART98595.1]
GH78 (1): CCE30_04905 [ART98300.1]
GH170 (2): CCE30_05570 [ART98424.1]; CCE30_05000 [ART98319.1]
GHnc (3): CCE30_00230 [ART97440.1]; CCE30_09815 [ART99158.1]; CCE30_09495 [ART99103.1]
GT2 (7): CCE30_06630 [ART98584.1]; CCE30_08455 [ART98928.1]; CCE30_04095 [ART98148.1]; CCE30_08465 [ART98930.1]; CCE30_03690 [ART98071.1]; CCE30_06815 [ART98620.1]; CCE30_04180 [ART98165.1]
GT4 (6): CCE30_06770 [ART98611.1]; CCE30_00040 [ART97404.1]; CCE30_06410 [ART98553.1]; CCE30_06625 [ART98583.1]; CCE30_08460 [ART98929.1]; CCE30_06415 [ART98554.1]
GT8 (6): CCE30_06805 [ART98618.1]; CCE30_06775 [ART98612.1]; CCE30_04290 [ART98184.1]; CCE30_04280 [ART98182.1]; CCE30_06800 [ART98617.1]; CCE30_04285 [ART98183.1]
GT8+GT101 (1): CCE30_06810 [ART98619.1]
GT26 (1): CCE30_06620 [ART98582.1]
GT28 (1): CCE30_08190 [ART98876.1]
GT32 (1): CCE30_06670 [ART98592.1]
GT51 (3): CCE30_06965 [ART98646.1]; CCE30_02320 [ART97821.1]; CCE30_10195 [ART99227.1]
GT111 (1): CCE30_08475 [ART98932.1]
GT113 (1): CCE30_06820 [ART98621.1]
GT119 (2): CCE30_08310 [ART98900.1]; CCE30_08045 [ART98849.1]
GT122 (1): CCE30_08470 [ART98931.1]
CE9 (1): CCE30_03980 [ART98127.1]
CBM34+GH13 (1): CCE30_03450 [ART98027.1]
CBM50 (1): CCE30_08805 [ART98988.1]